Protein degradation > 26S proteasome > regulatory particle > non-ATPase subunits > RPN9 regulatory component
Arabidopsis thaliana, MapMan bin assignment (Mercator4 X4, Ensembl Plants 39)

Identifier: 19.2.2.2.8
Parent bin: Protein degradation > 26S proteasome > regulatory particle > non-ATPase subunits

Genes assigned to this bin (2):
- AT4G19006 (Proteasome component (PCI) domain protein)
- AT5G45620 (Proteasome component (PCI) domain protein)
